One subsystem of AGORA2 Leptotrichia goodfellowii F0264, a genome-scale metabolic model of Leptotrichia goodfellowii F0264, version 2.01: 15 reactions and 20 genes.
Reactions are grouped by the subsystem they have in other AGORA2 strains.

reaction | equation | compartment | EC | gene rule | PMID
acetaldehyde dehydrogenase (acetylating) | Acetaldehyde + CoA + NAD+ <-> Acetyl-CoA + H+ + NADH | cytoplasm | 1.2.1.10 | HMPREF0554_RS03425 | -
Acetyl-CoA:carbon-dioxide ligase (ADP-forming) | Acetyl-CoA + Carboxybiotin-carboxyl-carrier protein -> Holocarboxylase (biotin covalent bound to Lys residue of apoC) + Malonyl-CoA | cytoplasm | 6.4.1.2 | HMPREF0554_RS04665 and HMPREF0554_RS04670 | -
Pyruvate-flavodoxin oxidoreductase (EC 1.2.7.-) | Acetyl-CoA + CO2 + Reduced ferredoxin <-> CoA + Oxidized ferredoxin + H+ + Pyruvate | cytoplasm | 1.2.7.1 | HMPREF0554_RS10390 | -
D-Lactate Dehydrogenase | D-lactate + NAD+ <-> H+ + NADH + Pyruvate | cytoplasm | 1.1.1.28 | HMPREF0554_RS02555 | -
pyruvate formate lyase | CoA + Pyruvate -> Acetyl-CoA + Formate | cytoplasm | 2.3.1.54 | HMPREF0554_RS05905 or HMPREF0554_RS08500 or HMPREF0554_RS11485 or HMPREF0554_RS11490 or HMPREF0554_RS08495 or HMPREF0554_RS05910 | -
phosphotransacetylase | Acetyl-CoA + phosphate <-> Acetyl phosphate + CoA | cytoplasm | 2.3.1.8 | HMPREF0554_RS03440 | -
acetate kinase | Acetate + ATP <-> Acetyl phosphate + ADP | cytoplasm | 2.7.2.1 | HMPREF0554_RS03435 | -
alcohol dehydrogenase (glycerol) | D-Glyceraldehyde + H+ + NADH <-> Glycerol + NAD+ | cytoplasm | 1.1.1.1 | HMPREF0554_RS03425 or HMPREF0554_RS02645 | -
alcohol dehydrogenase (butanol) | butanol + NAD+ <-> Butanal + H+ + NADH | cytoplasm | 1.1.1.- | HMPREF0554_RS01505 and unknown gene | -
Hydroxyacylglutathione Hydrolase | H2O + (R)-S-lactoylglutathionate(1-) -> Reduced glutathione + H+ + D-lactate | cytoplasm | 3.1.2.6 | HMPREF0554_RS03530 | -
D-Lactate dehydrogenase irreversible | 2 Ferricytochrome c + D-lactate -> 2 Ferrocytochrome C + 2 H+ + Pyruvate | cytoplasm | 1.1.2.4, 1.1.2.5 | HMPREF0554_RS02555 | -
D-lactate dehydrogenase | D-lactate + Ubiquinone-8 -> Pyruvate + Ubiquinol-8 | cytoplasm | 1.1.2.4 | HMPREF0554_RS02555 | -
Lactaldehyde Dehydrogenase | H2O + (S)-lactaldehyde + NAD+ -> 2 H+ + L-lactate + NADH | cytoplasm | 1.2.1.22 | HMPREF0554_RS04535 | -
phosphoenolpyruvate carboxylase, reversible | H+ + Oxaloacetate + phosphate <-> CO2 + H2O + Phosphoenolpyruvate | cytoplasm | 4.1.1.31 | HMPREF0554_RS11250 | -
Dihydroxyacetone phosphotransferase | glycerone + Phosphoenolpyruvate -> Dihydroxyacetone phosphate + Pyruvate | cytoplasm | 2.7.1.121 | HMPREF0554_RS06170 or HMPREF0554_RS06170 or HMPREF0554_RS09435 | -

Subsystem: Pyruvate metabolism